Phytohormone action > signalling peptides > NCRP (non-cysteine-rich-peptide) category > PIP/PIPL-peptide activity > PIP/PIPL-precursor polypeptide
Acer truncatum, MapMan bin assignment (PLAZA 5.0)

Identifier: 11.10.1.1.1
Parent bin: Phytohormone action > signalling peptides > NCRP (non-cysteine-rich-peptide) category > PIP/PIPL-peptide activity

Genes assigned to this bin (10):
Atru.chr2.2027 Atru.chr5.2532 Atru.chr2.2092 Atru.chr2.2076 Atru.chr2.2039 Atru.chr2.2085 Atru.chr2.2073 Atru.chr2.2097 Atru.chr4.1364 Atru.chr2.2081
